(R,R)-butane-2,3-diol biosynthesis in Weissella thailandensis

Class: Polyol metabolism. Proteins placed by automatic annotation (unreviewed entries).

Sub-pathway: (R,R)-butane-2,3-diol from pyruvate
Step 2 of 3: acetolactate decarboxylase (EC 4.1.1.5). Genes: FOL01_1292 (A0A1L6RC85), FOL01_1600 (A0A1L6RD21)
  (2S)-2-acetolactate + H(+) = (R)-acetoin + CO2 [RHEA:21580]
